Carbamoyl phosphate degradation in Jeotgalicoccus halotolerans

Class: Metabolic intermediate metabolism. Proteins placed by automatic annotation (unreviewed entries).

Sub-pathway: CO(2) and NH(3) from carbamoyl phosphate
Step 1 of 1: carbamate kinase (EC 2.7.2.2). Genes: DFR63_0890 (A0A3E0B1J1)
  hydrogencarbonate + NH4(+) + ATP = carbamoyl phosphate + ADP + H2O + H(+) [RHEA:10152]
